A KEGG organism pathway
Organism: Kitasatospora setae (Prokaryotes > Bacteria > Actinomycetota > Kitasatospora)
Projected from a reference pathway through KEGG orthologs, so not all of it need apply to this organism.

[Reaction sequence 1 (genes listed for only part of it)]
Step 1: Pyruvate => (R)-2-Methylmalate. Reaction R07399. No gene is listed for this step.
Step 2: (R)-2-Methylmalate <=> 2-Methylmaleate. (R)-2-Methylmalate <=> 2-Methylmaleate + H2O (R03896, EC 4.2.1.35). Catalysed by 3-isopropylmalate/(R)-2-methylmalate dehydratase large subunit: leuC (KSE_51400); 3-isopropylmalate/(R)-2-methylmalate dehydratase small subunit: leuD (KSE_51410).
Step 3: 2-Methylmaleate <=> D-erythro-3-Methylmalate. 2-Methylmaleate + H2O <=> D-erythro-3-Methylmalate (R03898, EC 4.2.1.35). Catalysed by 3-isopropylmalate/(R)-2-methylmalate dehydratase large subunit: leuC; 3-isopropylmalate/(R)-2-methylmalate dehydratase small subunit: leuD.
Step 4: D-erythro-3-Methylmalate <=> 2-Oxobutanoate. 2-Oxobutanoate + CO2 + NADH + H+ <=> D-erythro-3-Methylmalate + NAD+ (R00994, EC 1.1.1.85). Catalysed by 3-isopropylmalate dehydrogenase: leuB (KSE_51240).

[Further reactions]
Pyruvate => Parapyruvate. Parapyruvate <=> 2 Pyruvate (R00008, EC 4.1.3.17). Catalysed by 4-hydroxy-4-methyl-2-oxoglutarate aldolase: pcmE (KSE_75160).
Pyruvate => (S)-2-Acetolactate. (S)-2-Acetolactate + CO2 <=> 2 Pyruvate (R00226, EC 2.2.1.6). Catalysed by acetolactate synthase I/II/III large subunit: ilvB (KSE_51180); acetolactate synthase I/III small subunit: ilvN (KSE_51190).
Itaconate <=> Itaconyl-CoA. ATP + Itaconate + CoA <=> ADP + Orthophosphate + Itaconyl-CoA (R02404, EC 6.2.1.5). Catalysed by succinyl-CoA synthetase alpha subunit: sucD (KSE_30750); succinyl-CoA synthetase beta subunit: sucC (KSE_30760).
(3S)-Citramalyl-CoA <=> Pyruvate. (3S)-Citramalyl-CoA <=> Acetyl-CoA + Pyruvate (R00237, EC 4.1.3.25). Catalysed by (S)-citramalyl-CoA lyase: KSE_23700.
(3S)-Citramalyl-CoA <=> Itaconyl-CoA. (3S)-Citramalyl-CoA <=> Itaconyl-CoA + H2O (R02491, EC 4.2.1.56). Catalysed by itaconyl-CoA hydratase: KSE_23690.

This pathway is C5-Branched dibasic acid metabolism - Kitasatospora setae.
KEGG pathway ksk00660
Class: Metabolism > Carbohydrate metabolism
